Pathway: Purine metabolism - Nocardioides sp. JS614
KEGG pathway nca00230
Organism: Nocardioides sp. JS614 (Prokaryotes > Bacteria > Actinomycetota > Nocardioides)
Genes are placed on KEGG's reference pathway by orthology. The organism may not use every step.
Class: Metabolism > Nucleotide metabolism

De novo purine biosynthesis, PRPP + glutamine => IMP (module M00048, complete in this genome)
1. 5-Phospho-alpha-D-ribose 1-diphosphate + L-Glutamine => 5-Phosphoribosylamine. 5-Phosphoribosylamine + Diphosphate + L-Glutamate <=> L-Glutamine + 5-Phospho-alpha-D-ribose 1-diphosphate + H2O (R01072, EC 2.4.2.14). Catalysed by amidophosphoribosyltransferase: Noca_4316.
2. 5-Phosphoribosylamine => 5'-Phosphoribosylglycinamide. ATP + 5-Phosphoribosylamine + Glycine <=> ADP + Orthophosphate + 5'-Phosphoribosylglycinamide (R04144, EC 6.3.4.13). Catalysed by phosphoribosylamine---glycine ligase: Noca_4342.
3. 5'-Phosphoribosylglycinamide => 5'-Phosphoribosyl-N-formylglycinamide. 10-Formyltetrahydrofolate + 5'-Phosphoribosylglycinamide <=> Tetrahydrofolate + 5'-Phosphoribosyl-N-formylglycinamide (R04325, EC 2.1.2.2). Catalysed by phosphoribosylglycinamide formyltransferase 1: Noca_3584.
4. 5'-Phosphoribosyl-N-formylglycinamide => 2-(Formamido)-N1-(5'-phosphoribosyl)acetamidine. ATP + 5'-Phosphoribosyl-N-formylglycinamide + L-Glutamine + H2O <=> ADP + Orthophosphate + 2-(Formamido)-N1-(5'-phosphoribosyl)acetamidine + L-Glutamate (R04463, EC 6.3.5.3). Catalysed by phosphoribosylformylglycinamidine synthase subunit PurS: Noca_4333; phosphoribosylformylglycinamidine synthase subunit PurQ / glutaminase: Noca_4332; phosphoribosylformylglycinamidine synthase subunit PurL: Noca_4326.
5. 2-(Formamido)-N1-(5'-phosphoribosyl)acetamidine => Aminoimidazole ribotide. ATP + 2-(Formamido)-N1-(5'-phosphoribosyl)acetamidine <=> ADP + Orthophosphate + Aminoimidazole ribotide (R04208, EC 6.3.3.1). Catalysed by phosphoribosylformylglycinamidine cyclo-ligase: Noca_4315.
6. Aminoimidazole ribotide => 5-Carboxyamino-1-(5-phospho-D-ribosyl)imidazole. ATP + Aminoimidazole ribotide + HCO3- <=> ADP + Orthophosphate + 5-Carboxyamino-1-(5-phospho-D-ribosyl)imidazole (R07404, EC 6.3.4.18). Catalysed by 5-(carboxyamino)imidazole ribonucleotide synthase: Noca_3490.
7. 5-Carboxyamino-1-(5-phospho-D-ribosyl)imidazole <=> 1-(5-Phospho-D-ribosyl)-5-amino-4-imidazolecarboxylate (R07405, EC 5.4.99.18). Catalysed by 5-(carboxyamino)imidazole ribonucleotide mutase: Noca_3489.
8. 1-(5-Phospho-D-ribosyl)-5-amino-4-imidazolecarboxylate <=> 1-(5'-Phosphoribosyl)-5-amino-4-(N-succinocarboxamide)-imidazole. ATP + 1-(5-Phospho-D-ribosyl)-5-amino-4-imidazolecarboxylate + L-Aspartate <=> ADP + Orthophosphate + 1-(5'-Phosphoribosyl)-5-amino-4-(N-succinocarboxamide)-imidazole (R04591, EC 6.3.2.6). Catalysed by phosphoribosylaminoimidazole-succinocarboxamide synthase: Noca_4337.
9. 1-(5'-Phosphoribosyl)-5-amino-4-(N-succinocarboxamide)-imidazole <=> 1-(5'-Phosphoribosyl)-5-amino-4-imidazolecarboxamide. 1-(5'-Phosphoribosyl)-5-amino-4-(N-succinocarboxamide)-imidazole <=> Fumarate + 1-(5'-Phosphoribosyl)-5-amino-4-imidazolecarboxamide (R04559, EC 4.3.2.2). Catalysed by adenylosuccinate lyase: Noca_4341, Noca_4818, Noca_4837.
10. 1-(5'-Phosphoribosyl)-5-amino-4-imidazolecarboxamide => 1-(5'-Phosphoribosyl)-5-formamido-4-imidazolecarboxamide. 10-Formyltetrahydrofolate + 1-(5'-Phosphoribosyl)-5-amino-4-imidazolecarboxamide <=> Tetrahydrofolate + 1-(5'-Phosphoribosyl)-5-formamido-4-imidazolecarboxamide (R04560, EC 2.1.2.3). Catalysed by phosphoribosylaminoimidazolecarboxamide formyltransferase / IMP cyclohydrolase: Noca_3583.
11. 1-(5'-Phosphoribosyl)-5-formamido-4-imidazolecarboxamide <=> IMP. IMP + H2O <=> 1-(5'-Phosphoribosyl)-5-formamido-4-imidazolecarboxamide (R01127, EC 3.5.4.10). Catalysed by phosphoribosylaminoimidazolecarboxamide formyltransferase / IMP cyclohydrolase: Noca_3583.

Adenine ribonucleotide degradation, AMP => Urate (module M00958, complete in this genome)
1. AMP => IMP. Reaction R00181. No gene is listed for this step.
2. IMP => Inosine. IMP + H2O <=> Inosine + Orthophosphate (R01126, EC 3.1.3.5). Catalysed by 5'-nucleotidase: Noca_2321, Noca_2322; 5'-nucleotidase: Noca_1242.
3. From the substrate of step 1: AMP => Adenosine. AMP + H2O <=> Adenosine + Orthophosphate (R00183, EC 3.1.3.5). Catalysed by 5'-nucleotidase: Noca_2321, Noca_2322; 5'-nucleotidase: Noca_1242.
4. Adenosine => Inosine. Adenosine + H2O <=> Inosine + Ammonia (R01560, EC 3.5.4.4). Catalysed by adenosine deaminase: Noca_0674, Noca_3533; purine-nucleoside/S-methyl-5'-thioadenosine phosphorylase / adenosine deaminase: Noca_3059.
5. Inosine <=> Hypoxanthine. Inosine + Orthophosphate <=> Hypoxanthine + alpha-D-Ribose 1-phosphate (R01863, EC 2.4.2.1). Catalysed by purine-nucleoside phosphorylase: Noca_3521; purine-nucleoside phosphorylase: Noca_1513; purine-nucleoside/S-methyl-5'-thioadenosine phosphorylase / adenosine deaminase: Noca_3059.
6. Hypoxanthine => Xanthine. Hypoxanthine + NAD+ + H2O <=> Xanthine + NADH + H+ (R01768, EC 1.17.1.4). Catalysed by xanthine dehydrogenase small subunit: Noca_1636; xanthine dehydrogenase large subunit: Noca_1637.
7. Xanthine => Urate. Xanthine + NAD+ + H2O <=> Urate + NADH + H+ (R02103, EC 1.17.1.4). Catalysed by xanthine dehydrogenase small subunit: Noca_1636; xanthine dehydrogenase large subunit: Noca_1637.

Guanine ribonucleotide biosynthesis, IMP => GDP,GTP (module M00050, complete in this genome)
1. IMP => Xanthosine 5'-phosphate. IMP + NAD+ + H2O <=> Xanthosine 5'-phosphate + NADH + H+ (R01130, EC 1.1.1.205). Catalysed by IMP dehydrogenase: Noca_3640, Noca_3645.
2. Xanthosine 5'-phosphate => GMP. ATP + Xanthosine 5'-phosphate + Ammonia <=> AMP + Diphosphate + GMP (R01230, EC 6.3.5.2). Catalysed by GMP synthase (glutamine-hydrolysing): Noca_3631, Noca_4570, Noca_0829, Noca_2047. Alternatively: ATP + Xanthosine 5'-phosphate + L-Glutamine + H2O <=> AMP + Diphosphate + GMP + L-Glutamate (R01231, EC 6.3.5.2). Catalysed by GMP synthase (glutamine-hydrolysing): Noca_3631, Noca_4570, Noca_0829, Noca_2047.
3. GMP <=> GDP. ATP + GMP <=> ADP + GDP (R00332, EC 2.7.4.8). Catalysed by guanylate kinase: Noca_2436.
4. GDP <=> GTP. ATP + GDP <=> ADP + GTP (R00330, EC 2.7.4.6). Catalysed by nucleoside-diphosphate kinase: Noca_3466.

Adenine ribonucleotide biosynthesis, IMP => ADP,ATP (module M00049, complete in this genome)
1. IMP => N6-(1,2-Dicarboxyethyl)-AMP. GTP + IMP + L-Aspartate <=> GDP + Orthophosphate + N6-(1,2-Dicarboxyethyl)-AMP (R01135, EC 6.3.4.4). Catalysed by adenylosuccinate synthase: Noca_4344.
2. N6-(1,2-Dicarboxyethyl)-AMP => AMP. N6-(1,2-Dicarboxyethyl)-AMP <=> Fumarate + AMP (R01083, EC 4.3.2.2). Catalysed by adenylosuccinate lyase: Noca_4341, Noca_4818, Noca_4837.
3. AMP <=> ADP. ATP + AMP <=> 2 ADP (R00127, EC 2.7.4.3). Catalysed by adenylate kinase: Noca_3884.
4. ADP <=> ATP. ATP + NDP <=> ADP + Nucleoside triphosphate (R00331, EC 2.7.4.6). Catalysed by nucleoside-diphosphate kinase: Noca_3466.

Guanine ribonucleotide degradation, GMP => Urate (module M00959, complete in this genome)
1. GMP => Guanosine. GMP + H2O <=> Guanosine + Orthophosphate (R01227, EC 3.1.3.5). Catalysed by 5'-nucleotidase: Noca_2321, Noca_2322; 5'-nucleotidase: Noca_1242.
2. Guanosine <=> Guanine. Guanosine + Orthophosphate <=> Guanine + alpha-D-Ribose 1-phosphate (R02147, EC 2.4.2.1). Catalysed by purine-nucleoside phosphorylase: Noca_3521; purine-nucleoside phosphorylase: Noca_1513; purine-nucleoside/S-methyl-5'-thioadenosine phosphorylase / adenosine deaminase: Noca_3059.
3. Guanine => Xanthine. Guanine + H2O <=> Xanthine + Ammonia (R01676, EC 3.5.4.3). Catalysed by guanine deaminase: Noca_1141.
4. Xanthine => Urate. Reaction R02103 (Noca_1636, Noca_1637), as in step 7 of module M00958.

Purine degradation, xanthine => urea (module M00546, partly present)
1. Xanthine => Urate. Reaction R02103 (Noca_1636, Noca_1637), as in step 7 of module M00958.
2. Urate => 5-Hydroxyisourate. Urate + Oxygen + H2O <=> 5-Hydroxyisourate + Hydrogen peroxide (R02106, EC 1.7.3.3). Catalysed by urate oxidase: Noca_1142.
3. 5-Hydroxyisourate => 5-Hydroxy-2-oxo-4-ureido-2,5-dihydro-1H-imidazole-5-carboxylate. 5-Hydroxyisourate + H2O <=> 5-Hydroxy-2-oxo-4-ureido-2,5-dihydro-1H-imidazole-5-carboxylate (R06601, EC 3.5.2.17). Catalysed by 5-hydroxyisourate hydrolase: Noca_1143.
4. 5-Hydroxy-2-oxo-4-ureido-2,5-dihydro-1H-imidazole-5-carboxylate => (S)-Allantoin. 5-Hydroxy-2-oxo-4-ureido-2,5-dihydro-1H-imidazole-5-carboxylate <=> (S)-Allantoin + CO2 (R06604, EC 4.1.1.97). Catalysed by 2-oxo-4-hydroxy-4-carboxy-5-ureidoimidazoline decarboxylase: Noca_1144.
5. (S)-Allantoin <=> Allantoate. (S)-Allantoin + H2O <=> Allantoate (R02425, EC 3.5.2.5). Catalysed by allantoinase: Noca_4086.
6. Allantoate <=> Urea. Reaction R02422. No gene is listed for this step.

Deoxyribonucleotide biosynthesis, ADP/GDP/CDP/UDP => dATP/dGTP/dCTP/dUTP (module M00053, partly present)
1. ADP => dADP. dADP + Thioredoxin disulfide + H2O <=> Thioredoxin + ADP (R02017, EC 1.17.4.1). Catalysed by ribonucleoside-diphosphate reductase alpha chain: Noca_3811.
2. dADP <=> dATP. ATP + dADP <=> ADP + dATP (R01137, EC 2.7.4.6). Catalysed by nucleoside-diphosphate kinase: Noca_3466.
3. New starting compound: GDP => dGDP. dGDP + Thioredoxin disulfide + H2O <=> GDP + Thioredoxin (R02019, EC 1.17.4.1). Catalysed by ribonucleoside-diphosphate reductase alpha chain: Noca_3811.
4. dGDP <=> dGTP. ATP + dGDP <=> ADP + dGTP (R01857, EC 2.7.4.6). Catalysed by nucleoside-diphosphate kinase: Noca_3466.
5. New starting compound: CDP => dCDP. dCDP + Thioredoxin disulfide + H2O <=> Thioredoxin + CDP (R02024, EC 1.17.4.1). Catalysed by ribonucleoside-diphosphate reductase alpha chain: Noca_3811.
6. dCDP => dCTP. ATP + dCDP <=> ADP + dCTP (R02326, EC 2.7.4.6). Catalysed by nucleoside-diphosphate kinase: Noca_3466.
7. New starting compound: UDP => dUDP. dUDP + Thioredoxin disulfide + H2O <=> Thioredoxin + UDP (R02018, EC 1.17.4.1). Catalysed by ribonucleoside-diphosphate reductase alpha chain: Noca_3811.
8. dUDP => dUTP. ATP + dUDP <=> ADP + dUTP (R02331, EC 2.7.4.6). Catalysed by nucleoside-diphosphate kinase: Noca_3466.

Further reactions
D-Ribose 5-phosphate => 5-Phospho-alpha-D-ribose 1-diphosphate. ATP + D-Ribose 5-phosphate <=> AMP + 5-Phospho-alpha-D-ribose 1-diphosphate (R01049, EC 2.7.6.1). Catalysed by ribose-phosphate pyrophosphokinase: Noca_0909.
1-(5'-Phosphoribosyl)-5-amino-4-imidazolecarboxamide <=> 5-Amino-4-imidazolecarboxyamide. 1-(5'-Phosphoribosyl)-5-amino-4-imidazolecarboxamide + Diphosphate <=> 5-Amino-4-imidazolecarboxyamide + 5-Phospho-alpha-D-ribose 1-diphosphate (R04378, EC 2.4.2.7). Catalysed by adenine phosphoribosyltransferase: Noca_2391.
Hypoxanthine => IMP. IMP + Diphosphate <=> Hypoxanthine + 5-Phospho-alpha-D-ribose 1-diphosphate (R01132, EC 2.4.2.8). Catalysed by hypoxanthine phosphoribosyltransferase: Noca_0443.
Adenine <=> Deoxyadenosine. Deoxyadenosine + Orthophosphate <=> Adenine + 2-Deoxy-D-ribose 1-phosphate (R02557, EC 2.4.2.1). Catalysed by purine-nucleoside phosphorylase: Noca_3521; purine-nucleoside phosphorylase: Noca_1513.
dAMP <=> dADP. ATP + dAMP <=> ADP + dADP (R01547, EC 2.7.4.3). Catalysed by adenylate kinase: Noca_3884.
dAMP <=> Deoxyadenosine. dAMP + H2O <=> Deoxyadenosine + Orthophosphate (R02088, EC 3.1.3.5). Catalysed by 5'-nucleotidase: Noca_2321, Noca_2322; 5'-nucleotidase: Noca_1242.
Deoxyadenosine => Deoxyinosine. Deoxyadenosine + H2O <=> Deoxyinosine + Ammonia (R02556, EC 3.5.4.4). Catalysed by adenosine deaminase: Noca_0674, Noca_3533.
Deoxyinosine <=> Hypoxanthine. Deoxyinosine + Orthophosphate <=> Hypoxanthine + 2-Deoxy-D-ribose 1-phosphate (R02748, EC 2.4.2.1). Catalysed by purine-nucleoside phosphorylase: Noca_3521; purine-nucleoside phosphorylase: Noca_1513.
AMP <=> Adenine. AMP + Diphosphate <=> Adenine + 5-Phospho-alpha-D-ribose 1-diphosphate (R00190, EC 2.4.2.7). Catalysed by adenine phosphoribosyltransferase: Noca_2391.
Adenosine <=> AMP. ATP + Adenosine <=> ADP + AMP (R00185, EC 2.7.1.20). Catalysed by adenosine kinase: Noca_3144.
Adenosine <=> Adenine. Adenosine + Orthophosphate <=> Adenine + alpha-D-Ribose 1-phosphate (R01561, EC 2.4.2.1). Catalysed by purine-nucleoside phosphorylase: Noca_3521; purine-nucleoside phosphorylase: Noca_1513; purine-nucleoside/S-methyl-5'-thioadenosine phosphorylase / adenosine deaminase: Noca_3059.
Xanthine => Xanthosine 5'-phosphate. Xanthosine 5'-phosphate + Diphosphate <=> Xanthine + 5-Phospho-alpha-D-ribose 1-diphosphate (R02142, EC 2.4.2.8). Catalysed by hypoxanthine phosphoribosyltransferase: Noca_0443.
Xanthosine 5'-phosphate => Xanthosine. Xanthosine 5'-phosphate + H2O <=> Xanthosine + Orthophosphate (R02719, EC 3.1.3.5). Catalysed by 5'-nucleotidase: Noca_2321, Noca_2322; 5'-nucleotidase: Noca_1242.
Xanthosine <=> Xanthine. Xanthosine + Orthophosphate <=> Xanthine + alpha-D-Ribose 1-phosphate (R02297, EC 2.4.2.1). Catalysed by purine-nucleoside phosphorylase: Noca_3521; purine-nucleoside phosphorylase: Noca_1513.
(S)-Allantoin <=> (R)(-)-Allantoin (R03925, EC 5.1.99.3). Catalysed by allantoin racemase: Noca_0094.
Carbamoyl phosphate => HCO3- + Ammonia. ATP + Ammonia + HCO3- <=> ADP + Carbamoyl phosphate + H2O (R00150, EC 2.7.2.2). Catalysed by carbamate kinase: Noca_1504, Noca_2426.
ADP => P1,P4-Bis(5'-adenosyl)tetraphosphate. ADP + ATP <=> Orthophosphate + P1,P4-Bis(5'-adenosyl)tetraphosphate (R00126, EC 2.7.7.53). Catalysed by ATP adenylyltransferase: Noca_2372.
ATP => 3',5'-Cyclic AMP. ATP <=> 3',5'-Cyclic AMP + Diphosphate (R00089, EC 4.6.1.1). Catalysed by adenylate cyclase: Noca_3492, Noca_0164.
3',5'-Cyclic AMP => AMP. 3',5'-Cyclic AMP + H2O <=> AMP (R00191, EC 3.1.4.53). Catalysed by 3',5'-cyclic-AMP phosphodiesterase: Noca_0651.
GMP => IMP. IMP + Ammonia + NADP+ <=> GMP + NADPH + H+ (R01134, EC 1.7.1.7). Catalysed by GMP reductase: Noca_2608.
Guanine => GMP. GMP + Diphosphate <=> Guanine + 5-Phospho-alpha-D-ribose 1-diphosphate (R01229, EC 2.4.2.8). Catalysed by hypoxanthine phosphoribosyltransferase: Noca_0443.
dGTP => dGMP. dGTP + H2O <=> dGMP + Diphosphate (R01855, EC 3.6.1.-). Catalysed by XTP/dITP diphosphohydrolase: Noca_1324.
dGMP <=> Deoxyguanosine. dGMP + H2O <=> Deoxyguanosine + Orthophosphate (R01968, EC 3.1.3.5). Catalysed by 5'-nucleotidase: Noca_2321, Noca_2322; 5'-nucleotidase: Noca_1242.
dGMP <=> dGDP. ATP + dGMP <=> ADP + dGDP (R02090, EC 2.7.4.8). Catalysed by guanylate kinase: Noca_2436.
N6-Succino-2-amino-2'-deoxyadenylate => dZMP. N6-Succino-2-amino-2'-deoxyadenylate <=> dZMP + Fumarate (R12851, EC 4.3.2.2). Catalysed by adenylosuccinate lyase: Noca_4341, Noca_4818, Noca_4837.
dZMP => dZDP. dZMP + ATP <=> dZDP + ADP (R12852, EC 2.7.4.8). Catalysed by guanylate kinase: Noca_2436.
dZDP => dZTP. dZDP + ATP <=> dZTP + ADP (R12853, EC 2.7.4.6). Catalysed by nucleoside-diphosphate kinase: Noca_3466.
Deoxyguanosine <=> Guanine. Deoxyguanosine + Orthophosphate <=> Guanine + 2-Deoxy-D-ribose 1-phosphate (R01969, EC 2.4.2.1). Catalysed by purine-nucleoside phosphorylase: Noca_3521; purine-nucleoside phosphorylase: Noca_1513.
dGTP => Deoxyguanosine. dGTP + H2O <=> Deoxyguanosine + Triphosphate (R01856, EC 3.1.5.1). Catalysed by dGTPase: Noca_1945.
GTP => Guanosine 3'-diphosphate 5'-triphosphate. ATP + GTP <=> AMP + Guanosine 3'-diphosphate 5'-triphosphate (R00429, EC 2.7.6.5). Catalysed by GTP diphosphokinase / guanosine-3',5'-bis(diphosphate) 3'-diphosphatase: Noca_2392; GTP pyrophosphokinase: Noca_2189, Noca_0274.
Guanosine 3'-diphosphate 5'-triphosphate <=> Guanosine 3',5'-bis(diphosphate). Guanosine 3'-diphosphate 5'-triphosphate + H2O <=> Guanosine 3',5'-bis(diphosphate) + Orthophosphate (R03409, EC 3.6.1.11, 3.6.1.40). Catalysed by exopolyphosphatase / guanosine-5'-triphosphate,3'-diphosphate pyrophosphatase: Noca_0475.
Guanosine 3',5'-bis(diphosphate) <=> GDP. Guanosine 3',5'-bis(diphosphate) + H2O <=> GDP + Diphosphate (R00336, EC 3.1.7.2). Catalysed by GTP diphosphokinase / guanosine-3',5'-bis(diphosphate) 3'-diphosphatase: Noca_2392.
GTP => 3',5'-Cyclic GMP. GTP <=> 3',5'-Cyclic GMP + Diphosphate (R00434, EC 4.6.1.1). Catalysed by adenylate cyclase: Noca_3492, Noca_0164.
IDP <=> ITP. ATP + IDP <=> ADP + ITP (R00722, EC 2.7.4.6). Catalysed by nucleoside-diphosphate kinase: Noca_3466.
ITP => IMP. ITP + H2O <=> IMP + Diphosphate (R00720, EC 3.6.1.66). Catalysed by XTP/dITP diphosphohydrolase: Noca_1324.
alpha-D-Ribose 1-phosphate <=> D-Ribose 5-phosphate (R01057, EC 5.4.2.2). Catalysed by phosphoglucomutase: Noca_4438.
XTP => Xanthosine 5'-phosphate. XTP + H2O <=> Xanthosine 5'-phosphate + Diphosphate (R02720, EC 3.6.1.66). Catalysed by XTP/dITP diphosphohydrolase: Noca_1324.
dIDP <=> dITP. ATP + dIDP <=> ADP + dITP (R03530, EC 2.7.4.6). Catalysed by nucleoside-diphosphate kinase: Noca_3466.
dITP => 2'-Deoxyinosine 5'-phosphate. dITP + H2O <=> 2'-Deoxyinosine 5'-phosphate + Diphosphate (R03531, EC 3.6.1.66). Catalysed by XTP/dITP diphosphohydrolase: Noca_1324.
2',3'-Cyclic AMP => 3'-AMP. 2',3'-Cyclic AMP + H2O <=> 3'-AMP (R03537, EC 3.1.4.16). Catalysed by 2',3'-cyclic-nucleotide 2'-phosphodiesterase / 3'-nucleotidase: Noca_1299.
3'-AMP => Adenosine. 3'-AMP + H2O <=> Adenosine + Orthophosphate (R01562, EC 3.1.3.6). Catalysed by 2',3'-cyclic-nucleotide 2'-phosphodiesterase / 3'-nucleotidase: Noca_1299.
2',3'-Cyclic GMP => Guanosine 3'-phosphate. 2',3'-Cyclic GMP + H2O <=> Guanosine 3'-phosphate (R05135, EC 3.1.4.16). Catalysed by 2',3'-cyclic-nucleotide 2'-phosphodiesterase / 3'-nucleotidase: Noca_1299.
Guanosine 3'-phosphate => Guanosine. Guanosine 3'-phosphate + H2O <=> Guanosine + Orthophosphate (R02148, EC 3.1.3.6). Catalysed by 2',3'-cyclic-nucleotide 2'-phosphodiesterase / 3'-nucleotidase: Noca_1299.
Sulfate => Adenylyl sulfate. ATP + Sulfate <=> Diphosphate + Adenylyl sulfate (R00529, EC 2.7.7.4). Catalysed by sulfate adenylyltransferase subunit 1: Noca_4208; sulfate adenylyltransferase subunit 2: Noca_4207.
Adenylyl sulfate => P1,P4-Bis(5'-adenosyl)tetraphosphate. Adenylyl sulfate + ATP <=> Sulfate + P1,P4-Bis(5'-adenosyl)tetraphosphate (R01618, EC 2.7.7.53). Catalysed by ATP adenylyltransferase: Noca_2372.

Compounds on the reference map, across all species
ATP; ADP; CO2; Ammonia; AMP; GDP; Glycine; DNA; GTP; RNA; Glyoxylate; 3'-Phosphoadenylyl sulfate; Adenosine 3',5'-bisphosphate; Sulfate; L-Glutamine; ITP; Urea; IDP; D-Ribose 5-phosphate; 5-Phospho-alpha-D-ribose 1-diphosphate; IMP; dATP; GMP; Adenine; Carbamoyl phosphate; dADP; Oxalate; Adenosine; Adenylyl sulfate; Guanine; Hypoxanthine; dGTP; HCO3-; Inosine; ADP-ribose; Deoxyguanosine; dAMP; dGDP; dGMP; Urate; Xanthine; Guanosine; Allantoate; Deoxyadenosine; 3',5'-Cyclic AMP; (S)-Ureidoglycolate; alpha-D-Ribose 1-phosphate; Xanthosine 5'-phosphate; XTP; Oxalureate; 3',5'-Cyclic GMP; Guanosine 3',5'-bis(diphosphate); P1,P4-Bis(5'-adenosyl)tetraphosphate; P1,P4-Bis(5'-guanosyl) tetraphosphate; dIDP; dITP; 3'-AMP; Oxamate; Xanthosine; (S)-Ureidoglycine; (R)(-)-Allantoin; (S)-Allantoin; 2',3'-Cyclic AMP; N-Formiminoglycine; 5-Phosphoribosylamine; Aminoimidazole ribotide; Adenosine tetraphosphate; Inosine 5'-tetraphosphate; N6-(1,2-Dicarboxyethyl)-AMP; 5'-Phosphoribosylglycinamide; 5-Amino-4-imidazolecarboxyamide; 5'-Phosphoribosyl-N-formylglycinamide; P1,P4-Bis(5'-xanthosyl) tetraphosphate; Guanosine 3'-diphosphate 5'-triphosphate; 2-(Formamido)-N1-(5'-phosphoribosyl)acetamidine; 1-(5'-Phosphoribosyl)-5-amino-4-imidazolecarboxamide; 1-(5'-Phosphoribosyl)-5-formamido-4-imidazolecarboxamide; 1-(5-Phospho-D-ribosyl)-5-amino-4-imidazolecarboxylate; 1-(5'-Phosphoribosyl)-5-amino-4-(N-succinocarboxamide)-imidazole; 5-Aminoimidazole; Deoxyinosine; Urate-3-ribonucleoside; 5-Ureido-4-imidazole carboxylate; 5-Amino-4-imidazole carboxylate; Acetyl adenylate; Guanosine 3'-phosphate; 2',3'-Cyclic GMP; Imidazolone; 2'-Deoxyinosine 5'-phosphate; P1,P3-Bis(5'-adenosyl) triphosphate; 5'-Benzoylphosphoadenosine; 5'-Butyrylphosphoinosine; 5-Hydroxyisourate; 5-Hydroxy-2-oxo-4-ureido-2,5-dihydro-1H-imidazole-5-carboxylate; 5-Carboxyamino-1-(5-phospho-D-ribosyl)imidazole; N6-Succino-2-amino-2'-deoxyadenylate; dZMP; dZDP; dZTP; 8-Hydroxyadenine; 2,8-Dihydroxyadenine

Modules complete in this genome
De novo purine biosynthesis, PRPP + glutamine => IMP (M00048)
Adenine ribonucleotide biosynthesis, IMP => ADP,ATP (M00049)
Guanine ribonucleotide biosynthesis, IMP => GDP,GTP (M00050)
PRPP biosynthesis, ribose-5P => PRPP (M00005)
Guanine ribonucleotide degradation, GMP => Urate (M00959)
Adenine ribonucleotide degradation, AMP => Urate (M00958)

Related pathways
Pentose phosphate pathway; Arginine biosynthesis; Alanine, aspartate and glutamate metabolism; Glycine, serine and threonine metabolism; Histidine metabolism; Glyoxylate and dicarboxylate metabolism; Thiamine metabolism; Riboflavin metabolism; Folate biosynthesis
